Organism: Rattus norvegicus

Inferred computationally, by protein orthology, from the curated human pathway; names of forms and residue numbers follow that pathway's proteins.

Steps in order:

Reaction 1: Activation of Calcineurin
Inputs: 4 Ca2+ + CALM1:4xCa2+ + Calcineurin (CaN)
Outputs: Calcineurin:Calmodulin (CaN:CaM)
Compartment: cytosol
Where:
  CALM1:4xCa2+ = complex of 4 Ca2+, CALM1 (Calm3)
  Calcineurin (CaN) = complex of PPP3CA,B:Fe3+:Zn2+, Ppp3r1
  PPP3CA,B:Fe3+:Zn2+ = complex of Zn2+, PPP3CA,B, Fe3+
  PPP3CA,B = any of PPP3CB, Ppp3ca
  Calcineurin:Calmodulin (CaN:CaM) = complex of PPP3CA,B:Calmodulin, Calcineurin alpha regulatory subunit:Calcium
  PPP3CA,B:Calmodulin = complex of PPP3CA,B:Fe3+:Zn2+, CALM1:4xCa2+
  Calcineurin alpha regulatory subunit:Calcium = complex of 4 Ca2+, Ppp3r1
Evidence (PubMed): 22100452, 11123943, 11015619, 18296442
Next: step 2
Leads on, in another pathway, to: Calcineurin binds and dephosphorylates NFAT1 in response to WNT/Ca2+ signaling

Reaction 2: Calcineurin binds and dephosphorylates NFAT
Inputs: Calcineurin:Calmodulin (CaN:CaM) + p-NFATC1,2,3 + H2O
Outputs: NFAT:CaN:CaM + 13 Pi
Compartment: cytosol
Enzyme or catalyst: Calcineurin:Calmodulin (CaN:CaM), calmodulin-dependent protein phosphatase activity (EC 3.1.3.16)
Where:
  p-NFATC1,2,3 = any of phospho-Nfatc1 {O-phospho-L-serine at 175, O-phospho-L-serine at 176, O-phospho-L-serine at 178, O-phospho-L-serine at 179, O-phospho-L-serine at 181, O-phospho-L-serine at 233, O-phospho-L-serine at 237, O-phospho-L-serine at 241, O-phospho-L-serine at 278, O-phospho-L-serine at 286, O-phospho-L-serine at 290, O-phospho-L-serine at 257}, phospho-Nfatc3 {O-phospho-L-serine at 168, O-phospho-L-serine at 169, O-phospho-L-serine at 171, O-phospho-L-serine at 172, O-phospho-L-serine at 174, O-phospho-L-serine at 236, O-phospho-L-serine at 240, O-phospho-L-serine at 244, O-phospho-L-serine at 288, O-phospho-L-serine at 296, O-phospho-L-serine at 300, O-phospho-L-serine at 344, O-phospho-L-serine at 265}, phospho-Nfatc2 {O-phospho-L-serine at 171, O-phospho-L-serine at 172, O-phospho-L-serine at 174, O-phospho-L-serine at 175, O-phospho-L-serine at 177, O-phospho-L-serine at 213, O-phospho-L-serine at 217, O-phospho-L-serine at 221, O-phospho-L-serine at 268, O-phospho-L-serine at 274, O-phospho-L-serine at 276, O-phospho-L-serine at 280, O-phospho-L-serine at 326, O-phospho-L-serine at 243}
  NFAT:CaN:CaM = complex of Calcineurin:Calmodulin (CaN:CaM), Dephosphorylated NFAT
  Dephosphorylated NFAT = any of phospho-Nfatc2 {O-phospho-L-serine at 243}, phospho-Nfatc1 {O-phospho-L-serine at 257}, phospho-Nfatc3 {O-phospho-L-serine at 265}
Evidence (PubMed): 11030334, 12975316, 8631904, 17502104, 10860980, 8799126
Next: step 3

Reaction 3: Translocation of CaN:CaM:NFAT to nucleus
Inputs: NFAT:CaN:CaM [cytosol]
Outputs: NFAT:CaN:CaM [nucleoplasm]
Evidence (PubMed): 11030334

Genes (7): Calm3, Nfatc1, Nfatc2, Nfatc3, Ppp3ca, Ppp3cb, Ppp3r1

Name of the pathway: CLEC7A (Dectin-1) induces NFAT activation
Reactome R-RNO-5607763

Part of: CLEC7A (Dectin-1) signaling

Evidence (PubMed): 17312158, 21728173, 22611159, 23570314